L-serine biosynthesis in Inhella inkyongensis

Class: Amino-acid biosynthesis. Proteins placed by automatic annotation (unreviewed entries).

Sub-pathway: L-serine from 3-phospho-D-glycerate
Step 2 of 3: phosphoserine transaminase (EC 2.6.1.52). Genes: serC (HNQ51_001420, A0A840RZB9)
  O-phospho-L-serine + 2-oxoglutarate = 3-phosphooxypyruvate + L-glutamate [RHEA:14329]
  4-(phosphooxy)-L-threonine + 2-oxoglutarate = (R)-3-hydroxy-2-oxo-4-phosphooxybutanoate + L-glutamate [RHEA:16573]
Step 3 of 3: phosphoserine phosphatase (EC 3.1.3.3). Genes: HNQ51_001104 (A0A840S5A1)
  O-phospho-L-serine + H2O = L-serine + phosphate [RHEA:21208]
  O-phospho-D-serine + H2O = D-serine + phosphate [RHEA:24873]
